MapMan bin: Cell wall organisation > hemicellulose > heteromannan
Species: Citrus clementina
Database: MapMan bin assignment (PLAZA 5.0)
Identifier: 21.2.3
Parent bin: Cell wall organisation > hemicellulose
Child terms with annotated genes: Cell wall organisation > hemicellulose > heteromannan > biosynthesis (11); Cell wall organisation > hemicellulose > heteromannan > modification and degradation (8)

Cell wall organisation > hemicellulose > heteromannan > biosynthesis (11):
Ciclev10006476m.g LOC18034163 LOC18035389 LOC18037353 LOC18037458 LOC18038034 LOC18039555 LOC18041528 LOC18043656 LOC18046308 LOC18050333

Cell wall organisation > hemicellulose > heteromannan > modification and degradation (8):
- LOC18037560 (mannan endo-1,4-beta-mannosidase 7)
- LOC18038435 (mannan endo-1,4-beta-mannosidase 6)
- LOC18042440 (mannan endo-1,4-beta-mannosidase 7)
- LOC18046959 (mannan endo-1,4-beta-mannosidase 4)
- LOC18049440 (mannan endo-1,4-beta-mannosidase 5)
- LOC18049828 (protein trichome birefringence-like 25)
- LOC18049859 (protein trichome birefringence-like 23)
- LOC18052724 (mannan endo-1,4-beta-mannosidase 2)
